Organism: Sneathiella chungangensis. Proteins placed by automatic annotation (unreviewed entries).

Sub-pathway: isopentenyl diphosphate from 1-deoxy-D-xylulose 5-phosphate
Step 1 of 6: 1-deoxy-D-xylulose-5-phosphate reductoisomerase (EC 1.1.1.267). Genes: dxr (GQF03_01420, A0A845MCC5)
  2-C-methyl-D-erythritol 4-phosphate + NADP(+) = 1-deoxy-D-xylulose 5-phosphate + NADPH + H(+) [RHEA:13717]
Step 3 of 6: 4-(cytidine 5'-diphospho)-2-C-methyl-D-erythritol kinase (EC 2.7.1.148). Genes: ispE (GQF03_14025, A0A845MI74)
  4-CDP-2-C-methyl-D-erythritol + ATP = 4-CDP-2-C-methyl-D-erythritol 2-phosphate + ADP + H(+) [RHEA:18437]
Step 4 of 6: 2-C-methyl-D-erythritol 2,4-cyclodiphosphate synthase (EC 4.6.1.12); 2-C-methyl-D-erythritol 4-phosphate cytidylyltransferase (EC 2.7.7.60). Genes: ispDF (GQF03_01220, A0A845MCA3)
  4-CDP-2-C-methyl-D-erythritol 2-phosphate = 2-C-methyl-D-erythritol 2,4-cyclic diphosphate + CMP [RHEA:23864]
  2-C-methyl-D-erythritol 4-phosphate + CTP + H(+) = 4-CDP-2-C-methyl-D-erythritol + diphosphate [RHEA:13429]
Step 5 of 6: (E)-4-hydroxy-3-methylbut-2-enyl-diphosphate synthase (flavodoxin) (EC 1.17.7.3). Genes: ispG (GQF03_13060, A0A845MIL9)
  (2E)-4-hydroxy-3-methylbut-2-enyl diphosphate + oxidized [flavodoxin] + H2O + 2 H(+) = 2-C-methyl-D-erythritol 2,4-cyclic diphosphate + reduced [flavodoxin] [RHEA:43604]
Step 6 of 6: 4-hydroxy-3-methylbut-2-enyl diphosphate reductase (EC 1.17.7.4). Genes: ispH (GQF03_14160, A0A845MHN3)
  dimethylallyl diphosphate + 2 oxidized [2Fe-2S]-[ferredoxin] + H2O = (2E)-4-hydroxy-3-methylbut-2-enyl diphosphate + 2 reduced [2Fe-2S]-[ferredoxin] + 2 H(+) [RHEA:24825]
  isopentenyl diphosphate + 2 oxidized [2Fe-2S]-[ferredoxin] + H2O = (2E)-4-hydroxy-3-methylbut-2-enyl diphosphate + 2 reduced [2Fe-2S]-[ferredoxin] + 2 H(+) [RHEA:24488]

Pathway: isopentenyl diphosphate biosynthesis via DXP pathway (isoprenoid biosynthesis) in Sneathiella chungangensis.
